Lipid metabolism > glycerolipid biosynthesis > phosphatidylserine
Brassica oleracea, MapMan bin assignment (PLAZA 5.0)

Identifier: 5.2.6
Parent bin: Lipid metabolism > glycerolipid biosynthesis
Child terms with annotated genes: Lipid metabolism > glycerolipid biosynthesis > phosphatidylserine > base-exchange pathway (6)

Lipid metabolism > glycerolipid biosynthesis > phosphatidylserine > base-exchange pathway (6):
BolC4t27595H, BolC5t30060H, BolC7t42416H, BolC5t33656H, BolC8t52064H, BolC3t21317H
